Organism: Pistacia vera

Inferred computationally, by protein orthology, from the curated rice pathway; names of forms and residue numbers follow that pathway's proteins.

Steps in order:

(1) Conversion of L-Val to KIV
Equation: 2OG + L-Val => KIV + L-Glu
Location: mitochondrial matrix
Catalyst: Homologues of Branched-chain amino acid aminotransferase, branched-chain-amino-acid:2-oxoglutarate transaminase activity (EC 2.6.1.42)
Where:
  2OG = 2-oxoglutarate(2-)
  L-Val = L-valine zwitterion
  KIV = 3-methyl-2-oxobutanoate
  L-Glu = L-glutamate(1-)
  Homologues of Branched-chain amino acid aminotransferase = any of EVM0016292, LOC116114929, LOC116130077, LOC116105153, LOC116114932, LOC116119541, LOC116118290, EVM0008520, LOC116105155
Next: step 2

(2) Conversion of KIV to ISB-CoA
Equation: CoA-SH + KIV + NAD+ => CO2 + ISB-CoA + NADH
Location: mitochondrial matrix
Catalyst: 2-oxoisovalerate dehydrogenase, obsolete branched-chain alpha-keto acid dehydrogenase activity (EC 1.2.1.25)
Where:
  CoA-SH = coenzyme A(4-)
  ISB-CoA = isobutyryl-CoA(4-)
  2-oxoisovalerate dehydrogenase = complex of Homologues of 2-oxoisovalerate dehydrogenase alpha subunit, LOC116107125
  Homologues of 2-oxoisovalerate dehydrogenase alpha subunit = any of LOC116140362, LOC116117190
Next: step 3

(3) Conversion of ISB-CoA to MACR-CoA
Equation: FAD + ISB-CoA => FADH2 + MACR-CoA
Location: mitochondrial matrix
Catalyst: Homologues of Isovaleryl-CoA dehydrogenase, 3-methylbutanoyl-CoA dehydrogenase activity (EC 1.3.8.4)
Where:
  MACR-CoA = methacrylyl-CoA(4-)
  Homologues of Isovaleryl-CoA dehydrogenase = any of LOC116114359, LOC116126606
Next: step 4

(4) Conversion of MACR-CoA to 3-hydroxy-isobutyryl-CoA
Equation: H2O + MACR-CoA => 3-hydroxy-isobutyryl-CoA
Location: mitochondrial matrix
Catalyst: Homologues of enoyl-CoA hydratase, enoyl-CoA hydratase activity (EC 4.2.1.17)
Where:
  3-hydroxy-isobutyryl-CoA = 3-hydroxy-2-methylpropanoyl-CoA
  Homologues of enoyl-CoA hydratase = any of EVM0001729, LOC116145773
Next: step 5

(5) Conversion of 3-hydroxy-isobutyryl-CoA to 3-hydroxy-isobutyrate
Equation: H2O + 3-hydroxy-isobutyryl-CoA => 3-hydroxy-isobutyrate + CoA-SH
Location: mitochondrial matrix
Catalyst: LOC116138060, 3-hydroxyisobutyryl-CoA hydrolase activity (EC 3.1.2.4)
Where:
  3-hydroxy-isobutyrate = 3-hydroxyisobutyric acid
Next: step 6

(6) Conversion of 3-hydroxy-isobutyrate to methylmalonate-semialdehyde
Equation: 3-hydroxy-isobutyrate + NAD+ => NADH + methylmalonate-semialdehyde
Location: mitochondrial matrix
Catalyst: LOC116107382 [mitochondrial inner membrane], 3-hydroxyisobutyrate dehydrogenase activity (EC 1.1.1.31)
Where:
  methylmalonate-semialdehyde = (S)-methylmalonate semialdehyde
Next: step 7

(7) Conversion of methylmalonate-semialdehyde to Propionyl-CoA
Equation: methylmalonate-semialdehyde + CoA-SH + NAD+ => PROP-CoA + CO2 + NADH
Location: mitochondrial matrix
Catalyst: Homologues of Methylmalonate-semialdehyde dehydrogenase, methylmalonate-semialdehyde dehydrogenase (acylating, NAD+) activity (EC 1.2.1.27)
Where:
  PROP-CoA = propionyl-CoA(4-)
  Homologues of Methylmalonate-semialdehyde dehydrogenase = any of EVM0018219, EVM0020322, EVM0019579, LOC116140481, EVM0014295

Genes (23): EVM0001729, EVM0008520, EVM0014295, EVM0016292, EVM0018219, EVM0019579, EVM0020322, LOC116105153, LOC116105155, LOC116107125, LOC116107382, LOC116114359, LOC116114929, LOC116114932, LOC116117190, LOC116118290, LOC116119541, LOC116126606, LOC116130077, LOC116138060, LOC116140362, LOC116140481, LOC116145773

These steps make up the pathway: Valine degradation
Plant Reactome R-PVE-1119479; GO: L-valine catabolic process (GO:0006574)

Parent pathway: Amino acid catabolism